Integrin signaling

Organism: Mus musculus
Source: Reactome R-MMU-354192

Inferred computationally, by protein orthology, from the curated human pathway; names of forms and residue numbers follow that pathway's proteins.

PMID: 15205259, 10605720, 19118207, 16102042, 28106780, 17624957, 14754902, 10508650, 17084981

Part of: Platelet Aggregation (Plug Formation); Signaling Pathways
Sub-pathways:
- p130Cas linkage to MAPK signaling for integrins
- GRB2:SOS provides linkage to MAPK signaling for Integrins

Steps in order:

(1) Activation of Rap1 by membrane-associated GEFs
Reaction: RAP1:GDP [plasma membrane] + GTP [cytosol] → GDP [cytosol] + RAP1:GTP [plasma membrane]
Catalysed by: Rap1 cAMP-GEFs [plasma membrane], guanyl-nucleotide exchange factor activity
Where:
  RAP1:GDP = complex of RAP1, GDP
  RAP1 = any of RAP1A, RAP1B
  RAP1:GTP = complex of RAP1, GTP
  Rap1 cAMP-GEFs = any of Rapgef3, Rapgef4
PMID: 16757337, 16076873, 12585966, 15334074, 15469846
Follows, from another pathway: Activation of EPACs by cAMP (in Rap1 signalling)
Leads to: step 3
Leads on, in another pathway, to: Rap1 sequesters Raf1 to inhibit ERK cascade (in Rap1 signalling); Rap1 signal termination by Rap1GAPs (in Rap1 signalling)

(2) Activation of Rap1 by cytosolic GEFs
Reaction: RAP1:GDP [plasma membrane] + GTP [cytosol] → GDP [cytosol] + RAP1:GTP [plasma membrane]
Catalysed by: CalDAG-GEFs:DAG:Ca2+ [plasma membrane], guanyl-nucleotide exchange factor activity
Where:
  CalDAG-GEFs:DAG:Ca2+ = complex of CalDAG-GEFs, DAG, Ca2+
  CalDAG-GEFs = any of Rasgrp2(1-609), Rasgrp1(1-797)
  DAG = 1,2-diacyl-sn-glycerol
PMID: 16757337, 16076873, 12585966, 15334074, 15469846
Leads to: step 3
Leads on, in another pathway, to: Rap1 sequesters Raf1 to inhibit ERK cascade (in Rap1 signalling); Rap1 signal termination by Rap1GAPs (in Rap1 signalling)

(3) Translocation of RIAM to plasma membrane
Reaction: PIP2 [plasma membrane] + RAP1:GTP [plasma membrane] + Apbb1ip [cytosol] → Rap1-GTP:PIP2:RIAM [plasma membrane]
Where:
  PIP2 = 1-phosphatidyl-1D-myo-inositol 4,5-bisphosphate(5-)
  Rap1-GTP:PIP2:RIAM = complex of PIP2, RAP1:GTP, Apbb1ip
PMID: 16757337, 12585966, 18434644, 15469846, 17624957
Leads to: step 4

(4) Activation of Talin
Reaction: Rap1-GTP:PIP2:RIAM [plasma membrane] + Tln1 [cytosol] → Talin:RIAM complex [plasma membrane]
Where:
  Talin:RIAM complex = complex of Rap1-GTP:PIP2:RIAM, Tln1
PMID: 16102045, 12585966, 18434644, 17624957
Leads to: step 5

(5) Integrin alphaIIb beta3 activation
Reaction: Integrin alphaIIb beta3:p-Y530-SRC:CSK + Talin:RIAM complex → Integrin alphaIIb beta3:p-Y530-SRC:CSK:Talin:RIAM complex
Compartment: plasma membrane
Where:
  Integrin alphaIIb beta3:p-Y530-SRC:CSK = complex of p-Y530-SRC:CSK, Integrin alphaIIb:beta3
  p-Y530-SRC:CSK = complex of CSK, phospho-MyrG,p-Y530-SRC (Src)
  phospho-MyrG,p-Y530-SRC (Src): with O4'-phospho-L-tyrosine at 530, N-myristoylglycine at 2
  Integrin alphaIIb:beta3 = complex of ITGB3, ITGA2B(32-1039) (Itga2b)
  Integrin alphaIIb beta3:p-Y530-SRC:CSK:Talin:RIAM complex = complex of Integrin alphaIIb beta3:p-Y530-SRC:CSK, Talin:RIAM complex
PMID: 11940607, 16102045, 18434644, 17218263, 10446041, 14754902, 17624957
Leads to: step 17, step 6

(6) Interaction of integrin alphaIIb beta3 with Fibrinogen
Reaction: Integrin alphaIIb beta3 ECM ligands [extracellular region] + Integrin alphaIIb beta3:p-Y530-SRC:CSK:Talin:RIAM complex [plasma membrane] + Integrin binding divalent cations [extracellular region] → Focal complex [plasma membrane]
Where:
  Integrin alphaIIb beta3 ECM ligands = any of fibrin monomer, FN1(32-2477), VWF(23-763)
  fibrin monomer = complex of 2 FGB, 2 FGG, 2 FGA
  Integrin binding divalent cations = any of Ca2+, Mn2+, Mg2+
  Focal complex = complex of Integrin alphaIIb beta3 ECM ligands, Integrin alphaIIb beta3:p-Y530-SRC:CSK:Talin:RIAM complex, Integrin binding divalent cations
PMID: 11468358, 10446041, 14754902, 10508650, 16040750
Leads to: step 7

(7) Clustering of Integrin alphaIIb beta3 complexes
Reaction: Focal complex + Integrin alphaIIb beta3:p-Y530-SRC:CSK → Talin:RIAM complex:ECM ligands: 2X(Integrin alphaIIb beta3:p(Y530)-SRC:CSK)
Compartment: plasma membrane
Where:
  Talin:RIAM complex:ECM ligands: 2X(Integrin alphaIIb beta3:p(Y530)-SRC:CSK) = complex of 2 Integrin alphaIIb beta3:p-Y530-SRC:CSK, Integrin alphaIIb beta3 ECM ligands, Talin:RIAM complex, Integrin binding divalent cations
PMID: 15157149, 10508650, 16005629
Leads to: step 8

(8) Release of CSK from SRC
Reaction: Talin:RIAM complex:ECM ligands: 2X(Integrin alphaIIb beta3:p(Y530)-SRC:CSK) [plasma membrane] → 2 CSK [cytosol] + Talin:RIAM complex:ECM ligands: 2X(Integrin alphaIIb beta3:Inactive (p-Y530)-SRC) [plasma membrane]
Where:
  Talin:RIAM complex:ECM ligands: 2X(Integrin alphaIIb beta3:Inactive (p-Y530)-SRC) = complex of Integrin alphaIIb beta3 ECM ligands, Talin:RIAM complex, Integrin binding divalent cations, 2 Integrin alphaIIb beta3:Inactive (p-Y530)-SRC
  Integrin alphaIIb beta3:Inactive (p-Y530)-SRC = complex of Integrin alphaIIb:beta3, phospho-MyrG,p-Y530-SRC (Src)
PMID: 11940607, 1722201, 16005629
Leads to: step 9

(9) Dephosphorylation of inactive SRC by PTPB1
Reaction: 2 H2O [cytosol] + Talin:RIAM complex:ECM ligands: 2X(Integrin alphaIIb beta3:Inactive (p-Y530)-SRC) [plasma membrane] → Talin:RIAM complex:ECM ligands: 2X(Integrin alphaIIb beta3:SRC) [plasma membrane] + 2 Pi [cytosol]
Catalysed by: PTPN1 [cytosol], protein tyrosine phosphatase activity (EC 3.1.3.48)
Where:
  Talin:RIAM complex:ECM ligands: 2X(Integrin alphaIIb beta3:SRC) = complex of Integrin alphaIIb beta3 ECM ligands, Talin:RIAM complex, Integrin binding divalent cations, 2 Integrin alphaIIb beta3:SRC
  Integrin alphaIIb beta3:SRC = complex of Integrin alphaIIb:beta3, MyrG-SRC (Src)
  MyrG-SRC (Src): with N-myristoylglycine at 2
PMID: 16115959, 16005629, 7532003
Leads to: step 10

(10) Autophosphorylation of SRC
Reaction: 2 ATP [cytosol] + Talin:RIAM complex:ECM ligands: 2X(Integrin alphaIIb beta3:SRC) [plasma membrane] → Talin:RIAM complex:ECM ligands:2X(Integrin alphaIIb beta3:Active p-Y419-SRC) [plasma membrane] + 2 ADP [cytosol]
Catalysed by: SRC-2 [cytosol], protein tyrosine kinase activity (active unit: p-Y419-SRC (Src)(2-536) {O4'-phospho-L-tyrosine at 419}) (EC 2.7.10.2)
Where:
  Talin:RIAM complex:ECM ligands:2X(Integrin alphaIIb beta3:Active p-Y419-SRC) = complex of Integrin alphaIIb beta3 ECM ligands, Talin:RIAM complex, Integrin binding divalent cations, 2 Integrin alphaIIb beta3:Active (p-Y419)-SRC
  Integrin alphaIIb beta3:Active (p-Y419)-SRC = complex of phospho-MyrG-p-Y419-SRC (Src), Integrin alphaIIb:beta3
  phospho-MyrG-p-Y419-SRC (Src): with N-myristoylglycine at 2, O4'-phospho-L-tyrosine at 419
PMID: 16005629
Leads to: step 11, step 14

(11) Translocation of PTK2 to Focal complexes
Reaction: Talin:RIAM complex:ECM ligands:2X(Integrin alphaIIb beta3:Active p-Y419-SRC) [plasma membrane] + PTK2 [cytosol] → Talin:RIAM complex: ECM ligands:Integrin alphaIIb beta3:Active (p-Y419)- SRC:PTK2 [plasma membrane]
Where:
  Talin:RIAM complex: ECM ligands:Integrin alphaIIb beta3:Active (p-Y419)- SRC:PTK2 = complex of Talin:RIAM complex:ECM ligands:2X(Integrin alphaIIb beta3:Active p-Y419-SRC), PTK2
PMID: 16919435, 11476890, 16005629
Leads to: step 12

(12) Autophosphorylation of PTK2 at Y397
Reaction: ATP [cytosol] + Talin:RIAM complex: ECM ligands:Integrin alphaIIb beta3:Active (p-Y419)- SRC:PTK2 [plasma membrane] → Talin:RIAM complex:ECM ligands: alphaIIb beta3:Active p-Y419-SRC:pY397-PTK2 [plasma membrane] + ADP [cytosol]
Catalysed by: Talin:RIAM complex: ECM ligands:Integrin alphaIIb beta3:Active (p-Y419)- SRC:PTK2 [plasma membrane], protein tyrosine kinase activity (active unit: PTK2) (EC 2.7.10.2)
Where:
  Talin:RIAM complex:ECM ligands: alphaIIb beta3:Active p-Y419-SRC:pY397-PTK2 = complex of Talin:RIAM complex:ECM ligands:2X(Integrin alphaIIb beta3:Active p-Y419-SRC), p-Y397-PTK2 (Ptk2)
  p-Y397-PTK2 (Ptk2): with O4'-phospho-L-tyrosine at 397
PMID: 16919435, 11476890
Leads to: step 13

(13) Phosphorylation of pPTK2 by SRC
Reaction: Talin:RIAM complex:ECM ligands: alphaIIb beta3:Active p-Y419-SRC:pY397-PTK2 [plasma membrane] + 5 ATP [cytosol] → 5 ADP [cytosol] + Talin:RIAM complex:ECM ligands: Integrin alphaIIb beta3:Active (p-Y419)-SRC:p-6Y-PTK2 [plasma membrane]
Catalysed by: Talin:RIAM complex:ECM ligands: alphaIIb beta3:Active p-Y419-SRC:pY397-PTK2 [plasma membrane], protein tyrosine kinase activity (active unit: p-Y419-SRC (Src)(2-536) {O4'-phospho-L-tyrosine at 419}) (EC 2.7.10.2)
Where:
  Talin:RIAM complex:ECM ligands: Integrin alphaIIb beta3:Active (p-Y419)-SRC:p-6Y-PTK2 = complex of Talin:RIAM complex:ECM ligands:2X(Integrin alphaIIb beta3:Active p-Y419-SRC), p-6Y-PTK2 (Ptk2)
  p-6Y-PTK2 (Ptk2): with O4'-phospho-L-tyrosine at 397, O4'-phospho-L-tyrosine at 576, O4'-phospho-L-tyrosine at 577, O4'-phospho-L-tyrosine at 861, O4'-phospho-L-tyrosine at 925, O4'-phospho-L-tyrosine at 407
PMID: 16919435, 11476890
Leads on, in another pathway, to: Recruitment of BCAR1 to PTK2 complex (in p130Cas linkage to MAPK signaling for integrins); Recruitment of GRB2 to p-PTK2 (in GRB2:SOS provides linkage to MAPK signaling for Integrins)

(14) SYK binds to integrin alphaIIb beta3
Reaction: 2 SYK [cytosol] + Talin:RIAM complex:ECM ligands:2X(Integrin alphaIIb beta3:Active p-Y419-SRC) [plasma membrane] → Talin:RIAM:ECM ligands:2X (Integrin alphaIIb beta3:Active (p-Y419)-SRC):SYK [plasma membrane]
Where:
  Talin:RIAM:ECM ligands:2X (Integrin alphaIIb beta3:Active (p-Y419)-SRC):SYK = complex of 2 SYK, Talin:RIAM complex:ECM ligands:2X(Integrin alphaIIb beta3:Active p-Y419-SRC)
PMID: 11940607, 15205259, 9351824, 12171941, 17055557
Leads to: step 15

(15) SYK activation by SRC
Reaction: 2 ATP [cytosol] + Talin:RIAM:ECM ligands:2X (Integrin alphaIIb beta3:Active (p-Y419)-SRC):SYK [plasma membrane] → Talin:RIAM:ECM ligands:2X(Integrin alphaIIb beta3:Active (p-Y419)-SRC):p(Y)-SYK [plasma membrane] + 2 ADP [cytosol]
Catalysed by: Talin:RIAM:ECM ligands:2X (Integrin alphaIIb beta3:Active (p-Y419)-SRC):SYK [plasma membrane], protein tyrosine kinase activity (active unit: p-Y419-SRC (Src)(2-536) {O4'-phospho-L-tyrosine at 419}) (EC 2.7.10.2)
Where:
  Talin:RIAM:ECM ligands:2X(Integrin alphaIIb beta3:Active (p-Y419)-SRC):p(Y)-SYK = complex of 2 p-Y-SYK (Syk), Talin:RIAM complex:ECM ligands:2X(Integrin alphaIIb beta3:Active p-Y419-SRC)
  p-Y-SYK (Syk): with O4'-phospho-L-tyrosine
PMID: 9351824, 7961845, 7513017

(16) Integrin alpha IIb beta3 T779 phosphorylation blocks SHC binding
Reaction: Integrin alphaIIb:beta3 → Integrin alpha IIb p(T779)-beta 3
Compartment: plasma membrane
Catalysed by: AKT1/PDK1, protein serine/threonine kinase activity (EC 2.7.11.-)
Where:
  Integrin alpha IIb p(T779)-beta 3 = complex of ITGA2B(32-1039) (Itga2b), p-T779-ITGB3 (Itgb3)
  p-T779-ITGB3 (Itgb3): with O-phospho-L-threonine at 779
  AKT1/PDK1 = any of p-T308,S473-AKT1 (Akt1), PDPK1
  p-T308,S473-AKT1 (Akt1): with O-phospho-L-threonine at 308, O-phospho-L-serine at 473
PMID: 10896934
Leads to: step 17

(17) Activated integrin alphaIIb beta3 binds SHC1
Reaction: Integrin alphaIIb beta3:p-Y530-SRC:CSK:Talin:RIAM complex [plasma membrane] + SHC1 [cytosol] → Integrin alphaIIb beta 3:p(Y530)-SRC:CSK:Talin:RIAM complex:SHC [plasma membrane]
Where:
  Integrin alphaIIb beta 3:p(Y530)-SRC:CSK:Talin:RIAM complex:SHC = complex of Integrin alphaIIb beta3:p-Y530-SRC:CSK:Talin:RIAM complex, SHC1
PMID: 10548108, 8631894, 10964917
Leads to: step 18

(18) SHC1 bound to integrin alphaIIb beta3 is phosphorylated somehow
Reaction: Integrin alphaIIb beta 3:p(Y530)-SRC:CSK:Talin:RIAM complex:SHC → Integrin alpha IIb beta 3:p-Y530-SRC:CSK:Talin:RIAM complex:p-Y427-SHC
Compartment: plasma membrane
Where:
  Integrin alpha IIb beta 3:p-Y530-SRC:CSK:Talin:RIAM complex:p-Y427-SHC = complex of phospho-Shc1(1-583) {O4'-phospho-L-tyrosine at 427}, Integrin alphaIIb beta3:p-Y530-SRC:CSK:Talin:RIAM complex
PMID: 8755247, 10964917
Leads to: step 19

(19) SHC1 dissociates from integrin alphaIIb beta3
Reaction: Integrin alpha IIb beta 3:p-Y530-SRC:CSK:Talin:RIAM complex:p-Y427-SHC [plasma membrane] → phospho-Shc1(1-583) {O4'-phospho-L-tyrosine at 427} [cytosol] + Integrin alphaIIb beta3:p-Y530-SRC:CSK:Talin:RIAM complex [plasma membrane]
PMID: 8755247, 10964917

Members (sub-pathways included) (27): Akt1, Apbb1ip, Bcar1, Crk, Csk, Fga, Fgb, Fgg, Fn1, Grb2, Itga2b, Itgb3, Pdpk1, Ptk2, Ptpn1, Rap1a, Rap1b, Rapgef3, Rapgef4, Rasgrp1, Rasgrp2, Shc1, Sos1, Src, Syk, Tln1, Vwf